EMBL GEMs Brevibacterium linens SMQ 1335: Pyruvate metabolism
Organism: Brevibacterium linens SMQ 1335
8 reactions and 8 genes.
The model file names no subsystems; reactions are grouped by the subsystem or pathway that their identifiers have in BiGG, VMH, KEGG or MetaCyc, so a group may be only a fragment of its pathway.

reaction | equation | compartment | EC | gene rule | PMID
ACS: Acetyl-CoA synthetase | Acetate + ATP + CoA => Acetyl-CoA + AMP + Diphosphate | cytosol | 6.2.1.1 | WP_069599641.1 or WP_069599849.1 or WP_069601057.1 | -
ALR3: Aldose reductase (acetol) | Acetol + H+ + NADPH => (S)-Propane-1,2-diol + NADP+ | cytosol | - | - | -
DMALRED: (S)-Malate:(acceptor) oxidoreductase | FAD + L-Malate => FADH2 + Oxaloacetate | cytosol | 1.1.5.4 | WP_009883232.1 | -
LALDO: D-Lactaldehyde NAD+ oxidoreductase (glutathione-formylating) | Reduced glutathione + D-Lactaldehyde + NAD+ <=> H+ + (R)-S-Lactoylglutathione + NADH | cytosol | - | WP_009883506.1 | -
LDH_D: D-lactate dehydrogenase | D-Lactate + NAD+ <=> H+ + NADH + Pyruvate | cytosol | 1.1.1.28 | WP_009884587.1 | -
PYRDC: Pyruvate decarboxylase | H+ + Pyruvate => Acetaldehyde + CO2 | cytosol | 4.1.1.1 | WP_069600060.1 | -
ALCD2ir: Alcohol dehydrogenase  reverse rxn  acetaldehyde   ethanol | Acetaldehyde + H+ + NADH => Ethanol + NAD+ | cytosol | 1.1.1.71 | WP_069601306.1 | -
ALCD2x: Alcohol dehydrogenase (ethanol) | Ethanol + NAD+ <=> Acetaldehyde + H+ + NADH | cytosol | 1.1.1.71 | WP_009883506.1 or WP_069601306.1 | -